Phosphatidylethanolamine biosynthesis in Xenorhabdus ishibashii

Class: Phospholipid metabolism. Proteins placed by automatic annotation (unreviewed entries).

Sub-pathway: phosphatidylethanolamine from CDP-diacylglycerol
Step 2 of 2: phosphatidylserine decarboxylase (EC 4.1.1.65). Genes: psd (Xish_01395, A0A2D0KFK8)
  a 1,2-diacyl-sn-glycero-3-phospho-L-serine + H(+) = a 1,2-diacyl-sn-glycero-3-phosphoethanolamine + CO2 [RHEA:20828]
